Organism: Glaesserella australis. Proteins placed by automatic annotation (unreviewed entries).

Sub-pathway: XMP from xanthine
Step 1 of 1: xanthine phosphoribosyltransferase (EC 2.4.2.22); hypoxanthine phosphoribosyltransferase (EC 2.4.2.8). Genes: gpt (C5N92_07390, A0A328BWQ0)
  XMP + diphosphate = xanthine + 5-phospho-alpha-D-ribose 1-diphosphate [RHEA:10800]
  GMP + diphosphate = guanine + 5-phospho-alpha-D-ribose 1-diphosphate [RHEA:25424]
  IMP + diphosphate = hypoxanthine + 5-phospho-alpha-D-ribose 1-diphosphate [RHEA:17973]

Pathway: XMP biosynthesis via salvage pathway (purine metabolism) in Glaesserella australis.
